Arabinogalactan biosynthesis - Mycobacterium - Actinoplanes friuliensis
KEGG pathway afs00572
Organism: Actinoplanes friuliensis (Prokaryotes > Bacteria > Actinomycetota > Actinoplanes)
The steps and any description are KEGG's general ones. This genome's genes are matched to them by orthology.
Class: Metabolism > Glycan biosynthesis and metabolism

[Reactions]
- GlcNAc-pyrophosphoryldecaprenol + dTDP-L-rhamnose => Rhamnosyl-N-acetyl-glucosaminyl-decaprenyl diphosphate. dTDP-L-rhamnose + GlcNAc-pyrophosphoryldecaprenol <=> dTDP + Rhamnosyl-N-acetyl-glucosaminyl-decaprenyl diphosphate (R12077, EC 2.4.1.289). Catalysed by N-acetylglucosaminyl-diphospho-decaprenol L-rhamnosyltransferase: AFR_23305.
